L-proline biosynthesis in Trichinella patagoniensis

Class: Amino-acid biosynthesis. Proteins placed by automatic annotation (unreviewed entries).

Sub-pathway: L-glutamate 5-semialdehyde from L-glutamate
Step 2 of 2: glutamate-5-semialdehyde dehydrogenase (EC 1.2.1.41); glutamate 5-kinase (EC 2.7.2.11). Genes: alh-13 (T12_16125, A0A0V1A6U5)
  L-glutamate 5-semialdehyde + phosphate + NADP(+) = L-glutamyl 5-phosphate + NADPH + H(+) [RHEA:19541]
  L-glutamate + ATP = L-glutamyl 5-phosphate + ADP [RHEA:14877]

Sub-pathway: L-glutamate 5-semialdehyde from L-ornithine
Step 1 of 1: ornithine aminotransferase (EC 2.6.1.13). Genes: Oat (T12_4409, A0A0V1AGY2)
  a 2-oxocarboxylate + L-ornithine = L-glutamate 5-semialdehyde + an L-alpha-amino acid [RHEA:13877]

Sub-pathway: L-proline from L-glutamate 5-semialdehyde
Step 1 of 1: pyrroline-5-carboxylate reductase (EC 1.5.1.2). Genes: PROC1 (T12_3835, A0A0V0ZXB7)
  L-proline + NADP(+) = (S)-1-pyrroline-5-carboxylate + NADPH + 2 H(+) [RHEA:14109]
  L-proline + NAD(+) = (S)-1-pyrroline-5-carboxylate + NADH + 2 H(+) [RHEA:14105]
